Glutathione metabolism in Setophaga kirtlandii

Class: Sulfur metabolism. Proteins placed by automatic annotation (unreviewed entries).

Member: gamma-glutamyltransferase (EC 2.3.2.2); glutathione gamma-glutamate hydrolase (EC 3.4.19.13). Genes: Ggt7 (SETKIR_R00585, A0A7L0QBC4)
  an N-terminal (5-L-glutamyl)-[peptide] + an alpha-amino acid = 5-L-glutamyl amino acid + an N-terminal L-alpha-aminoacyl-[peptide] [RHEA:23904]
  glutathione + H2O = L-cysteinylglycine + L-glutamate [RHEA:28807]
  an S-substituted glutathione + H2O = an S-substituted L-cysteinylglycine + L-glutamate [RHEA:59468]
Member: gamma-glutamyltransferase (EC 2.3.2.2); glutathione gamma-glutamate hydrolase (EC 3.4.19.13). Genes: Ggt1 (SETKIR_R12713, A0A7L0QRX8)
  an N-terminal (5-L-glutamyl)-[peptide] + an alpha-amino acid = 5-L-glutamyl amino acid + an N-terminal L-alpha-aminoacyl-[peptide] [RHEA:23904]
  an S-substituted glutathione + H2O = an S-substituted L-cysteinylglycine + L-glutamate [RHEA:59468]
  glutathione + H2O = L-cysteinylglycine + L-glutamate [RHEA:28807]
Member: glutathione gamma-glutamate hydrolase (EC 3.4.19.13); gamma-glutamyltransferase (EC 2.3.2.2); leukotriene-C4 hydrolase (EC 3.4.19.14). Genes: Ggt5 (SETKIR_R04833, A0A7L0QRY4)
  an S-substituted glutathione + H2O = an S-substituted L-cysteinylglycine + L-glutamate [RHEA:59468]
  glutathione + H2O = L-cysteinylglycine + L-glutamate [RHEA:28807]
  an N-terminal (5-L-glutamyl)-[peptide] + an alpha-amino acid = 5-L-glutamyl amino acid + an N-terminal L-alpha-aminoacyl-[peptide] [RHEA:23904]
  leukotriene C4 + H2O = leukotriene D4 + L-glutamate [RHEA:31563]
  S-[(2E,6E,10E)-geranylgeranyl]-L-glutathione + H2O = S-[(2E,6E,10E)-geranylgeranyl]-L-cysteinylglycine + L-glutamate [RHEA:65120]
